Organism: Cardamine hirsuta
Source: MapMan bin assignment (PLAZA 5.0)

Genes assigned to this bin (4):
CARHR136710, CARHR167540, CARHR167550, CARHR254100

MapMan bin: Protein translocation > nucleus > nucleocytoplasmic transport > nuclear pore complex (NPC) > linker subcomplex > scaffold nucleoporin (NUP93)
Identifier: 23.5.1.1.3.1
Parent bin: Protein translocation > nucleus > nucleocytoplasmic transport > nuclear pore complex (NPC) > linker subcomplex
